Organism: Solanum lycopersicum
Source: MapMan bin assignment (PLAZA 5.0)

Genes assigned to this bin (1):
- Solyc06g007210.3

MapMan bin: Protein biosynthesis > ribosome biogenesis > large ribosomal subunit (LSU) > LSU proteome > component RPL41
Identifier: 17.1.2.1.44
Parent bin: Protein biosynthesis > ribosome biogenesis > large ribosomal subunit (LSU) > LSU proteome
